A KEGG organism pathway
Organism: Sphingopyxis sp. J-6 (Prokaryotes > Bacteria > Alphaproteobacteria > Sphingopyxis)
Genes are placed on KEGG's reference pathway by orthology. The organism may not use every step.

[Reaction sequence 1 (genes listed for only part of it)]
1. D-Erythrose 4-phosphate <=> 4-Phospho-D-erythronate. Reaction R01825. No gene is listed for this step.
2. 4-Phospho-D-erythronate <=> 2-Oxo-3-hydroxy-4-phosphobutanoate. Reaction R04210. No gene is listed for this step.
3. 2-Oxo-3-hydroxy-4-phosphobutanoate <=> O-Phospho-4-hydroxy-L-threonine. O-Phospho-4-hydroxy-L-threonine + 2-Oxoglutarate <=> 2-Oxo-3-hydroxy-4-phosphobutanoate + L-Glutamate (R05085, EC 2.6.1.52). Catalysed by phosphoserine aminotransferase: V6U71_02625.
4. O-Phospho-4-hydroxy-L-threonine => 2-Amino-3-oxo-4-phosphonooxybutyrate. O-Phospho-4-hydroxy-L-threonine + NAD+ <=> 2-Amino-3-oxo-4-phosphonooxybutyrate + NADH + H+ (R05681, EC 1.1.1.262). Catalysed by 4-hydroxythreonine-4-phosphate dehydrogenase: pdxA (V6U71_06475).
5. 2-Amino-3-oxo-4-phosphonooxybutyrate => 3-Amino-2-oxopropyl phosphate. 2-Amino-3-oxo-4-phosphonooxybutyrate <=> 3-Amino-2-oxopropyl phosphate + CO2 (R07406, EC 1.1.1.262). Catalysed by 4-hydroxythreonine-4-phosphate dehydrogenase: pdxA.
6. 3-Amino-2-oxopropyl phosphate => Pyridoxine phosphate. 3-Amino-2-oxopropyl phosphate + 1-Deoxy-D-xylulose 5-phosphate <=> Pyridoxine phosphate + Orthophosphate + 2 H2O (R05838, EC 2.6.99.2). Catalysed by pyridoxine 5-phosphate synthase: V6U71_11770.
7. Pyridoxine phosphate => Pyridoxal phosphate. Pyridoxine phosphate + Oxygen <=> Hydrogen peroxide + Pyridoxal phosphate (R00278, EC 1.4.3.5). Catalysed by pyridoxamine 5'-phosphate oxidase: pdxH (V6U71_03130).

[Further reactions]
* O-Phospho-4-hydroxy-L-threonine => 4-Hydroxy-L-threonine. O-Phospho-4-hydroxy-L-threonine + H2O <=> 4-Hydroxy-L-threonine + Orthophosphate (R05086, EC 4.2.3.1). Catalysed by threonine synthase: thrC (V6U71_11720).
* Pyridoxine <=> Pyridoxal. Pyridoxine + NADP+ <=> Pyridoxal + NADPH + H+ (R01708, EC 1.1.1.65). Catalysed by pyridoxine 4-dehydrogenase: V6U71_06095.
* Pyridoxine <=> Pyridoxal. Pyridoxine + Oxygen <=> Pyridoxal + Hydrogen peroxide (R01711, EC 1.4.3.5). Catalysed by pyridoxamine 5'-phosphate oxidase: pdxH.
* Pyridoxamine phosphate => Pyridoxal phosphate. Pyridoxamine phosphate + H2O + Oxygen <=> Pyridoxal phosphate + Ammonia + Hydrogen peroxide (R00277, EC 1.4.3.5). Catalysed by pyridoxamine 5'-phosphate oxidase: pdxH.
* Pyridoxamine <=> Pyridoxal. Pyridoxamine + H2O + Oxygen <=> Pyridoxal + Ammonia + Hydrogen peroxide (R01710, EC 1.4.3.5). Catalysed by pyridoxamine 5'-phosphate oxidase: pdxH.

The pathway described above: Vitamin B6 metabolism - Sphingopyxis sp. J-6
KEGG pathway spjj00750
Class: Metabolism > Metabolism of cofactors and vitamins
